# Sulfur metabolism - Chelatococcus sp. CO-6
KEGG pathway chel00920
Organism: Chelatococcus sp. CO-6 (Prokaryotes > Bacteria > Alphaproteobacteria > Chelatococcus)
The steps and any description are KEGG's general ones. This genome's genes are matched to them by orthology.
Class: Metabolism > Energy metabolism

Assimilatory sulfate reduction, sulfate => H2S (module M00176, partly present)
Step 1: Sulfate <=> Adenylyl sulfate. ATP + Sulfate <=> Diphosphate + Adenylyl sulfate (R00529, EC 2.7.7.4). Catalysed by bifunctional enzyme CysN/CysC: AL346_05620, AL346_24295; sulfate adenylyltransferase subunit 2: AL346_05625, AL346_24290.
Step 2: Adenylyl sulfate => 3'-Phosphoadenylyl sulfate. ATP + Adenylyl sulfate <=> ADP + 3'-Phosphoadenylyl sulfate (R00509, EC 2.7.1.25). Catalysed by adenylylsulfate kinase: AL346_04885; bifunctional enzyme CysN/CysC: AL346_05620, AL346_24295.
Step 3: 3'-Phosphoadenylyl sulfate => Sulfite. Thioredoxin + 3'-Phosphoadenylyl sulfate <=> Thioredoxin disulfide + Sulfite + Adenosine 3',5'-bisphosphate (R02021, EC 1.8.4.8). Catalysed by phosphoadenosine phosphosulfate reductase: AL346_05635.
Step 4: Sulfite <=> Hydrogen sulfide. Hydrogen sulfide + 3 NADP+ + 3 H2O <=> Sulfite + 3 NADPH + 3 H+ (R00858, EC 1.8.1.2). Catalysed by sulfite reductase (NADPH) hemoprotein beta-component: AL346_05640.

Further reactions
3'-Phosphoadenylyl sulfate => Adenylyl sulfate. 3'-Phosphoadenylyl sulfate + H2O <=> Adenylyl sulfate + Orthophosphate (R00508, EC 3.1.3.7). Catalysed by 3'(2'), 5'-bisphosphate nucleotidase: AL346_05605.
Alkanesulfonate => Sulfite. Alkanesulfonate + Reduced FMN + Oxygen <=> Aldehyde + FMN + Sulfite + H2O (R07210, EC 1.14.14.5). Catalysed by FMN reductase: AL346_15815.
Methanesulfonic acid => Sulfite. Methanesulfonic acid + Reduced FMN + Oxygen <=> FMN + Sulfite + H2O + Formaldehyde (R10206, EC 1.14.14.34, 1.14.14.5). Catalysed by FMN reductase: AL346_15815.

Other genes on the map
AL346_19185: sulfate transporter subunit [K23163]
AL346_19180: sulfate/thiosulfate transporter subunit [K02046]
cysW (AL346_19175): sulfate/thiosulfate transporter permease subunit [K02047]
AL346_19170: sulfate ABC transporter ATP-binding protein [K02045; EC 7.3.2.3]
AL346_01600: ABC transporter substrate-binding protein [K15553]
AL346_15810: nitrate ABC transporter substrate-binding protein [K15553]
AL346_16050: nitrate ABC transporter ATPase [K15553]
AL346_23945: ABC transporter substrate-binding protein [K15553]
AL346_01605: ABC transporter permease [K15554]
AL346_15805: ABC transporter permease [K15554]
AL346_16060: ABC transporter permease [K15554]
AL346_23955: ABC transporter permease [K15554]
AL346_01610: mannosyltransferase [K15555; EC 7.6.2.14]
AL346_15800: sulfonate ABC transporter ATP-binding protein [K15555; EC 7.6.2.14]
AL346_16055: mannosyltransferase [K15555; EC 7.6.2.14]
AL346_23950: hypothetical protein [K15555; EC 7.6.2.14]
AL346_19260: cytochrome

Modules complete in this genome
Cysteine biosynthesis, serine => cysteine (M00021)
